AGORA2 Oscillibacter ruminantium GH1: Aminosugar metabolism
Organism: Oscillibacter ruminantium GH1
10 reactions and 11 genes.
Reactions are grouped by the subsystem they have in other AGORA2 strains.

1. N-Acetylneuraminate lyase, EC 4.1.3.3
   N-acetylneuraminate => N-acetyl-D-mannosamine + Pyruvate  (cytoplasm)
   Genes: ON16_RS00850

2. UDP-N-acetyl-D-glucosamine 2-epimerase (Hydrolysis), EC 3.2.1.183, 5.1.3.14, 5.1.3.7
   H2O + UDP-N-acetyl-alpha-D-glucosamine(2-) <=> N-acetyl-D-mannosamine + H+ + UDP  (cytoplasm)
   Genes: ON16_RS09025

3. Hexosaminidase, EC 3.2.1.52
   N,N-diacetylchitobiose + H2O <=> 2 N-acetyl-D-glucosamine  (cytoplasm)
   Genes: ON16_RS06780

4. Glutamine-Fructose-6-Phosphate Transaminase, EC 2.6.1.16
   D-Fructose 6-phosphate + L-glutamine => D-Glucosamine 6-phosphate + L-glutamate  (cytoplasm)
   Genes: ON16_RS01245 or ON16_RS08890

5. UDP-N-Acetylglucosamine Diphosphorylase, EC 2.7.7.23
   N-Acetyl-D-glucosamine 1-phosphate + H+ + UTP => Diphosphate + UDP-N-acetyl-alpha-D-glucosamine(2-)  (cytoplasm)
   Genes: ON16_RS04955 and ON16_RS04955

6. UDP-N-acetylglucosamine 2-epimerase, EC 5.1.3.14
   UDP-N-acetyl-alpha-D-glucosamine(2-) <=> UDP-N-acetyl-D-mannosamine  (cytoplasm)
   Genes: ON16_RS09025

7. beta-1,4-N-acetylmannosaminyltransferase, EC 2.4.1.187
   UDP-N-acetyl-D-mannosamine + Undecaprenyl diphospho N-acetyl-glucosamine <=> N-Acetyl-beta-D-mannosaminyl-1,4-N-acetyl-D- glucosaminyldiphosphoundecaprenol + H+ + UDP  (cytoplasm)
   Genes: ON16_RS08660

8. UDP-N-Acetylglucosamine 4-Epimerase, EC 5.1.3.7
   UDP-N-acetyl-alpha-D-glucosamine(2-) <=> UDP-N-acetyl-D-galactosamine(2-)  (cytoplasm)
   Genes: ON16_RS07550

9. UDP-N-acetylglucosamine 1-carboxyvinyltransferase (EC 2.5.1.7)
   Phosphoenolpyruvate + UDP-N-acetyl-alpha-D-glucosamine(2-) <=> phosphate + UDP-N-acetyl-3-O-(1-carboxyvinyl)-D-glucosamine  (cytoplasm)
   Genes: ON16_RS03440 or ON16_RS11445

10. UDPgalactopyranose mutase, EC 5.4.99.9
   UDP-D-galactose(2-) => UDP-D-galacto-1,4-furanose  (cytoplasm)
   Genes: ON16_RS00770

Genes: ON16_RS00850, ON16_RS06780, ON16_RS01245, ON16_RS08890, ON16_RS08660, ON16_RS09025, ON16_RS07550, ON16_RS03440, ON16_RS11445, ON16_RS04955, ON16_RS00770